Heme O biosynthesis in Nakamurella antarctica

Class: Porphyrin-containing compound metabolism. Proteins placed by automatic annotation (unreviewed entries).

Sub-pathway: heme O from protoheme
Step 1 of 1: heme o synthase (EC 2.5.1.141). Genes: ctaB (EH165_07845, A0A3G8ZQH4)
  heme b + (2E,6E)-farnesyl diphosphate + H2O = Fe(II)-heme o + diphosphate [RHEA:28070]
